Riboflavin biosynthesis in Arthrobacter glacialis

Class: Cofactor biosynthesis. Proteins placed by automatic annotation (unreviewed entries).

Sub-pathway: 2-hydroxy-3-oxobutyl phosphate from D-ribulose 5-phosphate
Step 1 of 1: 3,4-dihydroxy-2-butanone-4-phosphate synthase (EC 4.1.99.12). Genes: ribB (CVS27_11885, A0A2S3ZVF4)
  D-ribulose 5-phosphate = (2S)-2-hydroxy-3-oxobutyl phosphate + formate + H(+) [RHEA:18457]

Sub-pathway: 5-amino-6-(D-ribitylamino)uracil from GTP
Step 1 of 4: GTP cyclohydrolase II (EC 3.5.4.25). Genes: ribA (CVS27_11880, A0A2S3ZWD5)
  GTP + 4 H2O = 2,5-diamino-6-hydroxy-4-(5-phosphoribosylamino)-pyrimidine + formate + 2 phosphate + 3 H(+) [RHEA:23704]
Step 2 of 4: diaminohydroxyphosphoribosylaminopyrimidine deaminase (EC 3.5.4.26); 5-amino-6-(5-phosphoribosylamino)uracil reductase (EC 1.1.1.193). Genes: ribD (CVS27_11895, A0A2S3ZVJ0)
  2,5-diamino-6-hydroxy-4-(5-phosphoribosylamino)-pyrimidine + H2O + H(+) = 5-amino-6-(5-phospho-D-ribosylamino)uracil + NH4(+) [RHEA:21868]
  5-amino-6-(5-phospho-D-ribitylamino)uracil + NADP(+) = 5-amino-6-(5-phospho-D-ribosylamino)uracil + NADPH + H(+) [RHEA:17845]

Sub-pathway: riboflavin from 2-hydroxy-3-oxobutyl phosphate and 5-amino-6-(D-ribitylamino)uracil
Step 1 of 2: 6,7-dimethyl-8-ribityllumazine synthase (EC 2.5.1.78). Genes: ribH (CVS27_11875, A0A2S3ZVD5)
  (2S)-2-hydroxy-3-oxobutyl phosphate + 5-amino-6-(D-ribitylamino)uracil = 6,7-dimethyl-8-(1-D-ribityl)lumazine + phosphate + 2 H2O + H(+) [RHEA:26152]
